A KEGG organism pathway
Organism: Tumebacillus algifaecis (Prokaryotes > Bacteria > Bacilli > Tumebacillus)
Genes are placed on KEGG's reference pathway by orthology. The organism may not use every step.

Reaction sequence 1 (genes listed for only part of it):
Step 1: L-Histidine => Urocanate. L-Histidine <=> Urocanate + Ammonia (R01168, EC 4.3.1.3). Catalysed by histidine ammonia-lyase: hutH (CIG75_10435).
Step 2: Urocanate => 4-Imidazolone-5-propanoate. 4-Imidazolone-5-propanoate <=> Urocanate + H2O (R02914, EC 4.2.1.49). Catalysed by urocanate hydratase: hutU (CIG75_10430).
Step 3: 4-Imidazolone-5-propanoate => N-Formimino-L-glutamate. 4-Imidazolone-5-propanoate + H2O <=> N-Formimino-L-glutamate (R02288, EC 3.5.2.7). Catalysed by imidazolonepropionase: CIG75_10425.
Step 4: N-Formimino-L-glutamate => N-Formyl-L-glutamate. Reaction R02286. No gene is listed for this step.
Step 5: N-Formyl-L-glutamate => L-Glutamate. Reaction R00525. No gene is listed for this step.

Further reactions:
  5-Phospho-alpha-D-ribose 1-diphosphate <=> 1-(5-Phospho-D-ribosyl)-ATP. 1-(5-Phospho-D-ribosyl)-ATP + Diphosphate <=> ATP + 5-Phospho-alpha-D-ribose 1-diphosphate (R01071, EC 2.4.2.17). Catalysed by ATP phosphoribosyltransferase regulatory subunit: hisZ (CIG75_17310).
  3-(Imidazol-4-yl)-2-oxopropyl phosphate <=> L-Histidinol phosphate. L-Histidinol phosphate + 2-Oxoglutarate <=> 3-(Imidazol-4-yl)-2-oxopropyl phosphate + L-Glutamate (R03243, EC 2.6.1.9). Catalysed by histidinol-phosphate aminotransferase: CIG75_07590.
  L-Histidinol phosphate => L-Histidinol. L-Histidinol phosphate + H2O <=> L-Histidinol + Orthophosphate (R03013, EC 3.1.3.15). Catalysed by histidinol-phosphatase (PHP family): CIG75_08900.
  Imidazole-4-acetaldehyde => Imidazole-4-acetate. Imidazole-4-acetaldehyde + NAD+ + H2O <=> Imidazole-4-acetate + NADH + H+ (R04065, EC 1.2.1.3). Catalysed by aldehyde dehydrogenase (NAD+): CIG75_04085.

This pathway is Histidine metabolism - Tumebacillus algifaecis.
KEGG pathway tab00340
Class: Metabolism > Amino acid metabolism
